Organism: Streptococcus troglodytae. Proteins placed by automatic annotation (unreviewed entries).

Sub-pathway: L-homoserine from L-aspartate
Step 1 of 3: aspartate kinase (EC 2.7.2.4). Genes: akh (SRT_03760, A0A1L7LHG7)
  L-aspartate + ATP = 4-phospho-L-aspartate + ADP [RHEA:23776]
Step 2 of 3: aspartate-semialdehyde dehydrogenase (EC 1.2.1.11). Genes: asd (SRT_11080, A0A1L7LJN5)
  L-aspartate 4-semialdehyde + phosphate + NADP(+) = 4-phospho-L-aspartate + NADPH + H(+) [RHEA:24284]
Step 3 of 3: homoserine dehydrogenase (EC 1.1.1.3). Genes: SRT_11310 (A0A1L7LK26)
  L-homoserine + NADP(+) = L-aspartate 4-semialdehyde + NADPH + H(+) [RHEA:15761]

Sub-pathway: O-acetyl-L-homoserine from L-homoserine
Step 1 of 1: homoserine O-acetyltransferase (EC 2.3.1.31). Genes: metA (SRT_06510, A0A1L7LIR7)
  L-homoserine + acetyl-CoA = O-acetyl-L-homoserine + CoA [RHEA:13701]

Not placed at a step:
Other members. Genes: metE (SRT_12730, A0A1L7LJZ8)

Pathway: L-methionine biosynthesis via de novo pathway (amino-acid biosynthesis) in Streptococcus troglodytae.
